Organism: Arabidopsis thaliana
Source: MapMan bin assignment (Mercator4 X4, Ensembl Plants 39)

Genes assigned to this bin (2):
- AT1G08910 (zinc ion binding protein)
- AT5G41580 (RING/U-box superfamily protein)

MapMan bin: Protein degradation > peptide tagging > Small-Ubiquitin-like-Modifier (SUMO)-anchor modification (sumoylation) > SUMO chain-forming-ligase E4 enzyme (PIAL)
Identifier: 19.4.2.6
Parent bin: Protein degradation > peptide tagging > Small-Ubiquitin-like-Modifier (SUMO)-anchor modification (sumoylation)
